Phenylacetate degradation in Cryobacterium cheniae

Class: Aromatic compound metabolism. Proteins placed by automatic annotation (unreviewed entries).

Member: phenylacetate--CoA ligase (EC 6.2.1.30). Genes: paaF (E3T23_13505, A0A4R8XIW3)
  2-phenylacetate + ATP + CoA = phenylacetyl-CoA + AMP + diphosphate [RHEA:20956]
